# Glycolysis / Gluconeogenesis - Shewanella sedimentimangrovi
KEGG pathway ssem00010
Organism: Shewanella sedimentimangrovi (Prokaryotes > Bacteria > other Gammaproteobacteria > Shewanella)
Derived from the reference map by orthology, which does not show that the pathway is active here.
Class: Metabolism > Carbohydrate metabolism

Glycolysis is the process of converting glucose into pyruvate and generating small amounts of ATP (energy) and NADH (reducing power). It is a central pathway that produces important precursor metabolites: six-carbon compounds of glucose-6P and fructose-6P and three-carbon compounds of glycerone-P, glyceraldehyde-3P, glycerate-3P, phosphoenolpyruvate, and pyruvate. Acetyl-CoA, another important precursor metabolite, is produced by oxidative decarboxylation of pyruvate. When the enzyme genes of this pathway are examined in completely sequenced genomes, the reaction steps of three-carbon compounds from glycerone-P to pyruvate form a conserved core module, which is found in almost all organisms and which sometimes contains operon structures in bacterial genomes. Gluconeogenesis is a synthesis pathway of glucose from noncarbohydrate precursors. It is essentially a reversal of glycolysis with minor variations of alternative paths.

## Gluconeogenesis, oxaloacetate => fructose-6P (module M00003, complete in this genome)
(1) Oxaloacetate => Phosphoenolpyruvate. ATP + Oxaloacetate <=> ADP + Phosphoenolpyruvate + CO2 (R00341, EC 4.1.1.49). Catalysed by phosphoenolpyruvate carboxykinase (ATP): JYB85_00790.
(2) Phosphoenolpyruvate <=> 2-Phospho-D-glycerate. 2-Phospho-D-glycerate <=> Phosphoenolpyruvate + H2O (R00658, EC 4.2.1.11). Catalysed by enolase 1/2/3: eno (JYB85_13035).
(3) 2-Phospho-D-glycerate <=> 3-Phospho-D-glycerate (R01518, EC 5.4.2.12). Catalysed by 2,3-bisphosphoglycerate-independent phosphoglycerate mutase: JYB85_00245.
(4) 3-Phospho-D-glycerate <=> 3-Phospho-D-glyceroyl phosphate. ATP + 3-Phospho-D-glycerate <=> ADP + 3-Phospho-D-glyceroyl phosphate (R01512, EC 2.7.2.3). Catalysed by phosphoglycerate kinase: JYB85_13975.
(5) 3-Phospho-D-glyceroyl phosphate <=> D-Glyceraldehyde 3-phosphate. D-Glyceraldehyde 3-phosphate + Orthophosphate + NAD+ <=> 3-Phospho-D-glyceroyl phosphate + NADH + H+ (R01061, EC 1.2.1.12). Catalysed by glyceraldehyde 3-phosphate dehydrogenase (phosphorylating): gap (JYB85_08795), JYB85_08805.
(6) D-Glyceraldehyde 3-phosphate <=> Glycerone phosphate (R01015, EC 5.3.1.1). Catalysed by triosephosphate isomerase (TIM): JYB85_04570.
(7) Glycerone phosphate + D-Glyceraldehyde 3-phosphate <=> D-Fructose 1,6-bisphosphate. D-Fructose 1,6-bisphosphate <=> Glycerone phosphate + D-Glyceraldehyde 3-phosphate (R01068, EC 4.1.2.13). Catalysed by fructose-bisphosphate aldolase, class II: JYB85_13970.
(8) D-Fructose 1,6-bisphosphate => D-Fructose 6-phosphate. D-Fructose 1,6-bisphosphate + H2O <=> D-Fructose 6-phosphate + Orthophosphate (R00762, EC 3.1.3.11). Catalysed by fructose-1,6-bisphosphatase I: JYB85_02660.

## Pyruvate oxidation, pyruvate => acetyl-CoA (module M00307, complete in this genome)
(1) Pyruvate + Thiamin diphosphate => 2-(alpha-Hydroxyethyl)thiamine diphosphate. Pyruvate + Thiamin diphosphate <=> 2-(alpha-Hydroxyethyl)thiamine diphosphate + CO2 (R00014, EC 1.2.4.1). Catalysed by pyruvate dehydrogenase E1 component: aceE (JYB85_16855).
(2) 2-(alpha-Hydroxyethyl)thiamine diphosphate + Enzyme N6-(lipoyl)lysine <=> [Dihydrolipoyllysine-residue acetyltransferase] S-acetyldihydrolipoyllysine + Thiamin diphosphate (R03270, EC 1.2.4.1). Catalysed by pyruvate dehydrogenase E1 component: aceE.
(3) [Dihydrolipoyllysine-residue acetyltransferase] S-acetyldihydrolipoyllysine <=> Acetyl-CoA + Enzyme N6-(dihydrolipoyl)lysine. Acetyl-CoA + Enzyme N6-(dihydrolipoyl)lysine <=> CoA + [Dihydrolipoyllysine-residue acetyltransferase] S-acetyldihydrolipoyllysine (R02569, EC 2.3.1.12). Catalysed by pyruvate dehydrogenase E2 component (dihydrolipoyllysine-residue acetyltransferase): aceF (JYB85_16850).
- Alternative to steps 1-3: Pyruvate => Acetyl-CoA. Pyruvate + CoA + NAD+ <=> Acetyl-CoA + CO2 + NADH + H+ (R00209, EC 1.2.1.104). Catalysed by pyruvate dehydrogenase E1 component: aceE; dihydrolipoyl dehydrogenase: lpdA (JYB85_16845); pyruvate dehydrogenase E2 component (dihydrolipoyllysine-residue acetyltransferase): aceF. Alternatively: 2 Reduced ferredoxin + Acetyl-CoA + CO2 + 2 H+ <=> 2 Oxidized ferredoxin + Pyruvate + CoA (R01196, EC 1.2.7.11). Catalysed by 2-oxoglutarate/2-oxoacid ferredoxin oxidoreductase subunit alpha: JYB85_15830; 2-oxoglutarate/2-oxoacid ferredoxin oxidoreductase subunit beta: JYB85_15825.
(4) Enzyme N6-(dihydrolipoyl)lysine <=> Enzyme N6-(lipoyl)lysine. Enzyme N6-(dihydrolipoyl)lysine + NAD+ <=> Enzyme N6-(lipoyl)lysine + NADH + H+ (R07618, EC 1.8.1.4). Catalysed by dihydrolipoyl dehydrogenase: lpdA.

## Glycolysis (Embden-Meyerhof pathway), glucose => pyruvate (module M00001, partly present)
(1) alpha-D-Glucose => alpha-D-Glucose 6-phosphate. Reaction R01786 or R02189 or R09085. No gene is listed for this step.
(2) alpha-D-Glucose 6-phosphate <=> D-Fructose 6-phosphate (R13199, EC 5.3.1.9). Catalysed by glucose-6-phosphate isomerase: pgi (JYB85_04340).
(3) D-Fructose 6-phosphate => D-Fructose 1,6-bisphosphate. Reaction R00756 or R05805. No gene is listed for this step.
(4) D-Fructose 1,6-bisphosphate <=> Glycerone phosphate + D-Glyceraldehyde 3-phosphate. Reaction R01068 (JYB85_13970), as in step 7 of module M00003.
(5) Glycerone phosphate <=> D-Glyceraldehyde 3-phosphate. Reaction R01015 (JYB85_04570), as in step 6 of module M00003.
(6) D-Glyceraldehyde 3-phosphate <=> 3-Phospho-D-glyceroyl phosphate. Reaction R01061 (gap, JYB85_08805), as in step 5 of module M00003.
(7) 3-Phospho-D-glyceroyl phosphate <=> 3-Phospho-D-glycerate. Reaction R01512 (JYB85_13975), as in step 4 of module M00003.
(8) 3-Phospho-D-glycerate <=> 2-Phospho-D-glycerate. Reaction R01518 (JYB85_00245), as in step 3 of module M00003.
(9) 2-Phospho-D-glycerate <=> Phosphoenolpyruvate. Reaction R00658 (eno), as in step 2 of module M00003.
(10) Phosphoenolpyruvate => Pyruvate. ATP + Pyruvate <=> ADP + Phosphoenolpyruvate (R00200, EC 2.7.1.40). Catalysed by pyruvate kinase: pyk (JYB85_08765).

## Further reactions
- alpha-D-Glucose <=> beta-D-Glucose (R01602, EC 5.1.3.3). Catalysed by aldose 1-epimerase: JYB85_16215.
- alpha-D-Glucose 6-phosphate <=> beta-D-Glucose 6-phosphate (R02739, EC 5.1.3.15, 5.3.1.9). Catalysed by glucose-6-phosphate 1-epimerase: JYB85_10580; glucose-6-phosphate isomerase: pgi.
- alpha-D-Glucose 6-phosphate <=> beta-D-Fructose 6-phosphate (R02740, EC 5.3.1.9). Catalysed by glucose-6-phosphate isomerase: pgi.
- Pyruvate <=> Phosphoenolpyruvate. ATP + Pyruvate + H2O <=> AMP + Phosphoenolpyruvate + Orthophosphate (R00199, EC 2.7.9.2). Catalysed by pyruvate, water dikinase: ppsA (JYB85_10270).
- Acetate => Acetyl-CoA. ATP + Acetate + CoA <=> AMP + Diphosphate + Acetyl-CoA (R00235, EC 6.2.1.1). Catalysed by acetyl-CoA synthetase: acs (JYB85_10305).
- Acetaldehyde <=> Acetate. Acetaldehyde + NADP+ + H2O <=> Acetate + NADPH + H+ (R00711, EC 1.2.1.-). Catalysed by aldehyde dehydrogenase: JYB85_17850.
- Ethanol <=> Acetaldehyde. Ethanol + NAD+ <=> Acetaldehyde + NADH + H+ (R00754, EC 1.1.1.1). Catalysed by acetaldehyde dehydrogenase / alcohol dehydrogenase: adhE (JYB85_09425); alcohol dehydrogenase: yiaY (JYB85_05105).
- D-Glucose 1-phosphate <=> alpha-D-Glucose 6-phosphate (R00959, EC 5.4.2.2). Catalysed by phosphoglucomutase: JYB85_09320.
- D-Glucose => alpha-D-Glucose 6-phosphate. Protein N(pi)-phospho-L-histidine + D-Glucose <=> Protein histidine + alpha-D-Glucose 6-phosphate (R02738, EC 2.7.1.199). Catalysed by sugar PTS system EIIA component: crr (JYB85_09660).
- Salicin => Salicin 6-phosphate. Protein N(pi)-phospho-L-histidine + Salicin <=> Protein histidine + Salicin 6-phosphate (R04394, EC 2.7.1.-). Catalysed by sugar PTS system EIIA component: crr.
- Arbutin => Arbutin 6-phosphate. Protein N(pi)-phospho-L-histidine + Arbutin <=> Protein histidine + Arbutin 6-phosphate (R05132, EC 2.7.1.-). Catalysed by sugar PTS system EIIA component: crr.

## Compounds on the reference map, across all species
Pyruvate; Acetyl-CoA; D-Glucose; Acetate; Oxaloacetate; Thiamin diphosphate; Phosphoenolpyruvate; Acetaldehyde; D-Fructose 6-phosphate; D-Glucose 1-phosphate; Glycerone phosphate; D-Glyceraldehyde 3-phosphate; (S)-Lactate; 3-Phospho-D-glycerate; beta-D-Glucose; 3-Phospho-D-glyceroyl phosphate; alpha-D-Glucose; D-Fructose 1,6-bisphosphate; Ethanol; 2-Phospho-D-glycerate; alpha-D-Glucose 6-phosphate; 2,3-Bisphospho-D-glycerate; beta-D-Glucose 6-phosphate; Salicin; 2-(alpha-Hydroxyethyl)thiamine diphosphate; Arbutin; Arbutin 6-phosphate; Salicin 6-phosphate; Enzyme N6-(lipoyl)lysine; Enzyme N6-(dihydrolipoyl)lysine; [Dihydrolipoyllysine-residue acetyltransferase] S-acetyldihydrolipoyllysine

## Modules complete in this genome
- Glycolysis, core module involving three-carbon compounds (M00002)
- Gluconeogenesis, oxaloacetate => fructose-6P (M00003)
- Pyruvate oxidation, pyruvate => acetyl-CoA (M00307)

## Related pathways
- Citrate cycle (TCA cycle); Pentose phosphate pathway; Starch and sucrose metabolism; Pyruvate metabolism; Propanoate metabolism; Carbon fixation by Calvin cycle
